Vitamin B6 metabolism in Burkholderia cepacia LO6
Subsystem of AGORA2 Burkholderia cepacia LO6, a genome-scale metabolic model of Burkholderia cepacia LO6, version 2.01. It holds 12 reactions and 8 genes.

1. Erythrose 4-phosphate dehydrogenase, EC 1.2.1.72
   D-Erythrose 4-phosphate + H2O + NAD+ <-> 4-Phospho-D-erythronate + 2 H+ + NADH  (cytosol)
   Genes: Burkholderia_cepacia_LO6__.RAST.CDS.3944

2. pyridoxine 5-phosphate synthase, EC 2.6.99.2
   3-Amino-2-oxopropyl phosphate + 1-deoxy-D-xylulose 5-phosphate -> 2 H2O + H+ + Pyridoxine 5-phosphate + phosphate  (cytosol)
   Genes: Burkholderia_cepacia_LO6__.RAST.CDS.3434

3. Pyridoxine 5-Phosphate Oxidase, EC 1.4.3.5
   O2 + Pyridoxine 5-phosphate -> Hydrogen peroxide + Pyridoxal 5-phosphate  (cytosol)
   Genes: Burkholderia_cepacia_LO6__.RAST.CDS.4695 or Burkholderia_cepacia_LO6__.RAST.CDS.1785

4. pyridoxine 5-phosphate oxidase (anaerboic, EC 1.4.3.5
   NAD+ + Pyridoxine 5-phosphate -> H+ + NADH + Pyridoxal 5-phosphate  (cytosol)

5. Pyridoxine biosynthesis glutamine amidotransferase, EC 2.4.2.-
   Glyceraldehyde 3-phosphate + L-glutamine + D-ribulose 5-phosphate(2-) -> L-glutamate + 3 H2O + H+ + phosphate + Pyridoxal 5-phosphate  (cytosol)

6. O-Phospho-4-hydroxy-L-threonine:2-oxoglutarate aminotransferase, EC 2.6.1.52
   L-glutamate + 2-Oxo-3-hydroxy-4-phosphobutanoate <-> 2-Oxoglutarate + O-Phospho-4-hydroxy-L-threonine  (cytosol)
   Genes: Burkholderia_cepacia_LO6__.RAST.CDS.3533

7. 4-Hydroxy-L-threonine synthase, EC 4.2.3.1
   H2O + O-Phospho-4-hydroxy-L-threonine -> 4-Hydroxy-L-threonine + phosphate  (cytosol)
   Genes: Burkholderia_cepacia_LO6__.RAST.CDS.2593

8. NAD-dependent threonine 4-phosphate dehydrogenase, EC 1.1.1.262
   NAD+ + O-Phospho-4-hydroxy-L-threonine <-> 2-Amino-3-oxo-4-phosphonooxybutyrate + H+ + NADH  (cytosol)
   Genes: Burkholderia_cepacia_LO6__.RAST.CDS.1636

9. Pyridoxamine Kinase, EC 2.7.1.35
   ATP + Pyridoxamine -> ADP + H+ + Pyridoxamine 5-phosphate  (cytosol)
   Genes: Burkholderia_cepacia_LO6__.RAST.CDS.3382

10. Pyridoxamine 5-Phosphate Oxidase, EC 1.4.3.5
   H2O + O2 + Pyridoxamine 5-phosphate -> Hydrogen peroxide + Ammonium + Pyridoxal 5-phosphate  (cytosol)
   Genes: Burkholderia_cepacia_LO6__.RAST.CDS.4695 or Burkholderia_cepacia_LO6__.RAST.CDS.1785

11. Pyridoxal Kinase, EC 2.7.1.35
   ATP + Pyridoxal -> ADP + H+ + Pyridoxal 5-phosphate  (cytosol)
   Genes: Burkholderia_cepacia_LO6__.RAST.CDS.3382

12. Pyridoxine Kinase, EC 2.7.1.35
   ATP + Pyridoxine -> ADP + H+ + Pyridoxine 5-phosphate  (cytosol)
   Genes: Burkholderia_cepacia_LO6__.RAST.CDS.3382

Genes: Burkholderia_cepacia_LO6__.RAST.CDS.2593, Burkholderia_cepacia_LO6__.RAST.CDS.3944, Burkholderia_cepacia_LO6__.RAST.CDS.3533, Burkholderia_cepacia_LO6__.RAST.CDS.4695, Burkholderia_cepacia_LO6__.RAST.CDS.1785, Burkholderia_cepacia_LO6__.RAST.CDS.3434, Burkholderia_cepacia_LO6__.RAST.CDS.1636, Burkholderia_cepacia_LO6__.RAST.CDS.3382